Organism: Desulfitobacterium hafniense Y51, genome GCF_000010045.1 (Clostridia); 8 of 10 orthologous groups of one pathway present.

- ThrA, Homoserine dehydrogenase (COG0460; EC 1.1.1.3): DSY_RS07245 (WP_005816736.1, 431 aa), DSY_RS21145 (WP_011461497.1, 342 aa)
- MetA, Homoserine O-succinyltransferase (COG1897; EC 2.3.1.46): DSY_RS24980 (WP_011462040.1, 307 aa)
- MetC, Cystathionine gamma-synthase (COG0626; EC 2.5.1.48): DSY_RS21160 (WP_011461499.1, 378 aa)
- MET17, O-acetylhomoserine sulfhydrylase (COG2873; EC 2.5.1.49): DSY_RS22250 (WP_041272631.1, 429 aa)
- MetE, Methionine synthase II (cobalamin-independent) (COG0620; EC 2.1.1.14): DSY_RS20600 (WP_005812397.1, 379 aa)
- MetH1, Methionine synthase I (cobalamin-dependent), methyltransferase domain (COG0646; EC 2.1.1.13): DSY_RS23805 (WP_005808414.1, 285 aa)
- MetH2, Methionine synthase I, cobalamin-binding domain (COG1410; EC 2.1.1.13): DSY_RS03170 (WP_005809919.1, 271 aa), DSY_RS06760 (WP_005814592.1, 271 aa), DSY_RS08080 (WP_026199017.1, 271 aa), DSY_RS08760 (WP_015944231.1, 264 aa), DSY_RS14570 (WP_005811853.1, 268 aa), DSY_RS19410 (WP_005809378.1, 266 aa), DSY_RS25060 (WP_015945346.1, 266 aa), DSY_RS25310 (WP_011462096.1, 268 aa), DSY_RS26390 (WP_011462280.1, 267 aa)
- MetK, S-adenosylmethionine synthetase (COG0192; EC 2.5.1.6): DSY_RS14605 (WP_173361719.1, 413 aa)
Not found in this genome: MET2 (COG2021), MetK2 (COG1812)

Pathway or system: Methionine biosynthesis.
